Oxidative Phosphorylation in Virgibacillus siamensis Marseille P2607
Subsystem of EMBL GEMs Virgibacillus siamensis Marseille P2607, a genome-scale metabolic model of Virgibacillus siamensis Marseille P2607. It holds 13 reactions and 14 genes.
The model file names no subsystems; reactions are grouped by the subsystem or pathway that their identifiers have in BiGG, VMH, KEGG or MetaCyc, so a group may be only a fragment of its pathway.

- Glycerol 3-phosphate + Ubiquinone-8 → Dihydroxyacetone phosphate + Ubiquinol-8 in the cytosol. Glycerol-3-phosphate dehydrogenase (ubiquinone-8), encoded by WP_077328021.1.
- Glycerol 3-phosphate + Menaquinone 8 → Dihydroxyacetone phosphate + Menaquinol 8 in the cytosol. Glycerol-3-phosphate dehydrogenase (menaquinone-8), encoded by WP_077328021.1.
- L-Lactate + Ubiquinone-8 → Pyruvate + Ubiquinol-8 in the cytosol. L-Lactate dehydrogenase (ubiquinone) (EC 1.1.2.3), encoded by WP_077329198.1 and WP_077329200.1 and WP_077329202.1.
- L-Lactate + Menaquinone 8 → Menaquinol 8 + Pyruvate in the cytosol. L-Lactate dehydrogenase (menaquinone) (EC 1.1.2.3), encoded by WP_077329198.1 and WP_077329200.1 and WP_077329202.1.
- H+ + Menaquinone 8 + NADH → Menaquinol 8 + NAD+ in the cytosol. NADH dehydrogenase (menaquinone-8 & 0 protons), encoded by WP_077330029.1.
- H+ + NADPH + Ubiquinone-8 → NADP+ + Ubiquinol-8 in the cytosol. NADPH Quinone Reductase (Ubiquinone-8), encoded by WP_077326323.1.
- H+ + Menaquinone 8 + NADPH → Menaquinol 8 + NADP+ in the cytosol. NADPH Quinone Reductase (Menaquinone-8), encoded by WP_077330029.1.
- NAD+ + NADPH → NADH + NADP+ in the cytosol. NAD transhydrogenase (EC 1.6.1.3), encoded by WP_077327619.1.
- 2 H+ [cytosol] + Nitrate [cytosol] + Ubiquinol-8 [cytosol] → H2O [cytosol] + Nitrite [cytosol] + Ubiquinone-8 [cytosol] + 2 H+ [extracellular space]. Nitrate reductase (Ubiquinol-8), no gene assigned.
- H+ + NADPH + Ubiquinone → NADP+ + Ubiquinol in the cytosol. QRr, encoded by WP_077328353.1.
- H+ + NADPH + Oxidized thioredoxin → NADP+ + Reduced thioredoxin in the cytosol. Thioredoxin reductase (NADPH) (EC 1.8.1.9), encoded by WP_077324221.1 or WP_077324363.1 or WP_077326419.1 or WP_077326725.1 or WP_077327738.1 or WP_077328011.1.
- 2-Demethylmenaquinone 8 + Glycerol 3-phosphate → 2-Demethylmenaquinol 8 + Dihydroxyacetone phosphate in the cytosol. Glycerol-3-phosphate dehydrogenase (demethylmenaquinone-8) (EC 1.1.99.5), encoded by WP_077328021.1.
- 2-Demethylmenaquinol 8 [cytosol] + H+ [extracellular space] + Trimethylamine N-oxide [extracellular space] → 2-Demethylmenaquinone 8 [cytosol] + H2O [extracellular space] + Trimethylamine [extracellular space]. Trimethylamine N-oxide reductase (demethylmenaquinol 8), no gene assigned.